# Porphyrin metabolism - Thalassomonas haliotis
KEGG pathway that00860
Organism: Thalassomonas haliotis (Prokaryotes > Bacteria > other Gammaproteobacteria > Thalassomonas)
Genes are placed on KEGG's reference pathway by orthology. The organism may not use every step.
Class: Metabolism > Metabolism of cofactors and vitamins

Heme biosynthesis, plants and bacteria, glutamate => heme (module M00121, complete in this genome)
(1) L-Glutamate => L-Glutamyl-tRNA(Glu). tRNA(Glu) + L-Glutamate + ATP <=> L-Glutamyl-tRNA(Glu) + Diphosphate + AMP (R05578, EC 6.1.1.17). Catalysed by glutamyl-tRNA synthetase: gltX (H3N35_11320).
(2) L-Glutamyl-tRNA(Glu) => (S)-4-Amino-5-oxopentanoate. L-Glutamyl-tRNA(Glu) + NADPH + H+ <=> (S)-4-Amino-5-oxopentanoate + tRNA(Glu) + NADP+ (R04109, EC 1.2.1.70). Catalysed by glutamyl-tRNA reductase: H3N35_19655.
(3) (S)-4-Amino-5-oxopentanoate => 5-Aminolevulinate. 5-Aminolevulinate <=> (S)-4-Amino-5-oxopentanoate (R02272, EC 5.4.3.8). Catalysed by glutamate-1-semialdehyde 2,1-aminomutase: H3N35_08280, hemL (H3N35_22485).
(4) 5-Aminolevulinate => Porphobilinogen. 2 5-Aminolevulinate <=> Porphobilinogen + 2 H2O (R00036, EC 4.2.1.24). Catalysed by porphobilinogen synthase: hemB (H3N35_26920).
(5) Porphobilinogen => Hydroxymethylbilane. 4 Porphobilinogen + H2O <=> Hydroxymethylbilane + 4 Ammonia (R00084, EC 2.5.1.61). Catalysed by hydroxymethylbilane synthase: hemC (H3N35_26855).
(6) Hydroxymethylbilane => Uroporphyrinogen III. Hydroxymethylbilane <=> Uroporphyrinogen III + H2O (R03165, EC 4.2.1.75). Catalysed by uroporphyrinogen-III synthase: H3N35_26860.
(7) Uroporphyrinogen III => Coproporphyrinogen III. Uroporphyrinogen III <=> Coproporphyrinogen III + 4 CO2 (R03197, EC 4.1.1.37). Catalysed by uroporphyrinogen decarboxylase: hemE (H3N35_25655).
(8) Coproporphyrinogen III => Protoporphyrinogen IX. Coproporphyrinogen III + Oxygen <=> Protoporphyrinogen IX + 2 CO2 + 2 H2O (R03220, EC 1.3.3.3). Catalysed by coproporphyrinogen III oxidase: hemF (H3N35_00110). Alternatively: Coproporphyrinogen III + 2 S-Adenosyl-L-methionine <=> Protoporphyrinogen IX + 2 CO2 + 2 L-Methionine + 2 5'-Deoxyadenosine (R06895, EC 1.3.98.3). Catalysed by oxygen-independent coproporphyrinogen III oxidase: hemN (H3N35_01525).
(9) Protoporphyrinogen IX => Protoporphyrin. Protoporphyrinogen IX + 3 Acceptor <=> Protoporphyrin + 3 Reduced acceptor (R12605, EC 1.3.99.-). Catalysed by protoporphyrinogen IX oxidase: hemJ (H3N35_22475).
(10) Protoporphyrin => Heme. Protoporphyrin + Fe2+ <=> Heme + 2 H+ (R00310, EC 4.98.1.1). Catalysed by protoporphyrin/coproporphyrin ferrochelatase: H3N35_24955.

Siroheme biosynthesis, glutamyl-tRNA => siroheme (module M00846, complete in this genome)
(1) L-Glutamyl-tRNA(Glu) => (S)-4-Amino-5-oxopentanoate. Reaction R04109 (H3N35_19655), as in step 2 of module M00121.
(2) (S)-4-Amino-5-oxopentanoate => 5-Aminolevulinate. Reaction R02272 (H3N35_08280, hemL), as in step 3 of module M00121.
(3) 5-Aminolevulinate => Porphobilinogen. Reaction R00036 (hemB), as in step 4 of module M00121.
(4) Porphobilinogen => Hydroxymethylbilane. Reaction R00084 (hemC), as in step 5 of module M00121.
(5) Hydroxymethylbilane => Uroporphyrinogen III. Reaction R03165 (H3N35_26860), as in step 6 of module M00121.
(6) Uroporphyrinogen III => Precorrin 2. 2 S-Adenosyl-L-methionine + Uroporphyrinogen III <=> 2 S-Adenosyl-L-homocysteine + Precorrin 2 (R03194, EC 2.1.1.107). Catalysed by uroporphyrin-III C-methyltransferase / precorrin-2 dehydrogenase / sirohydrochlorin ferrochelatase: H3N35_03345, cobA (H3N35_25280); uroporphyrin-III C-methyltransferase: cobA (H3N35_05280), cobA (H3N35_12470); uroporphyrin-III C-methyltransferase: H3N35_26865.
(7) Precorrin 2 => Sirohydrochlorin. Precorrin 2 + NAD+ <=> Sirohydrochlorin + NADH + H+ (R03947, EC 1.3.1.76). Catalysed by uroporphyrin-III C-methyltransferase / precorrin-2 dehydrogenase / sirohydrochlorin ferrochelatase: H3N35_03345, cobA.
(8) Sirohydrochlorin => Siroheme. Siroheme + 2 H+ <=> Fe2+ + Sirohydrochlorin (R02864, EC 4.99.1.4). Catalysed by uroporphyrin-III C-methyltransferase / precorrin-2 dehydrogenase / sirohydrochlorin ferrochelatase: H3N35_03345, cobA.

Further reactions
  Hydrogenobyrinate a,c diamide => Cob(II)yrinate a,c diamide. Hydrogenobyrinate a,c diamide + Cobalt ion + ATP + H2O <=> Cob(II)yrinate a,c diamide + Orthophosphate + ADP + H+ (R05227, EC 6.6.1.2). Catalysed by cobaltochelatase CobN: cobN (H3N35_10510).
  Cob(II)yrinate a,c diamide => Adenosyl cobyrinate a,c diamide. 2 ATP + 2 Cob(II)yrinate a,c diamide + [Reduced NADPH---hemoprotein reductase] <=> 2 Triphosphate + 2 Adenosyl cobyrinate a,c diamide + [Oxidized NADPH---hemoprotein reductase] (R12184, EC 2.5.1.17). Catalysed by cob(I)alamin adenosyltransferase: cobO (H3N35_21255).
  Adenosyl cobyrinate hexaamide => Adenosyl cobinamide. ATP + Adenosyl cobyrinate hexaamide + (R)-1-Aminopropan-2-ol <=> ADP + Orthophosphate + Adenosyl cobinamide (R07302, EC 6.3.1.10). Catalysed by adenosylcobinamide-phosphate synthase: H3N35_02915.
  Adenosyl cobyrinate hexaamide => Adenosyl cobinamide phosphate. Adenosyl cobyrinate hexaamide + D-1-Aminopropan-2-ol O-phosphate + ATP <=> Adenosyl cobinamide phosphate + ADP + Orthophosphate (R06529, EC 6.3.1.10). Catalysed by adenosylcobinamide-phosphate synthase: H3N35_02915.
  Coproporphyrin III => Fe-coproporphyrin III. Fe-coproporphyrin III + 2 H+ <=> Coproporphyrin III + Fe2+ (R11329, EC 4.99.1.9). Catalysed by protoporphyrin/coproporphyrin ferrochelatase: H3N35_24955.
  Siroheme => 12,18-Didecarboxysiroheme. Siroheme <=> 12,18-Didecarboxysiroheme + 2 CO2 (R12000, EC 4.1.1.111). Catalysed by siroheme decarboxylase: H3N35_12480, H3N35_12485, H3N35_12490, H3N35_12495.
  Cob(I)yrinate a,c diamide => Adenosyl cobyrinate a,c diamide. Cob(I)yrinate a,c diamide + ATP <=> Adenosyl cobyrinate a,c diamide + Triphosphate (R05220, EC 2.5.1.17). Catalysed by cob(I)alamin adenosyltransferase: cobO.
  Uroporphyrinogen I => Coproporphyrinogen I. Uroporphyrinogen I <=> Coproporphyrinogen I + 4 CO2 (R04972, EC 4.1.1.37). Catalysed by uroporphyrinogen decarboxylase: hemE.
  Fe2+ => Fe3+. Oxygen + 4 Fe2+ + 4 H+ <=> 4 Fe3+ + 2 H2O (R00078, EC 1.16.3.1). Catalysed by bacterioferritin: bfr (H3N35_05305), bfr (H3N35_05310).
  Heme => Heme O. Heme + H2O + trans,trans-Farnesyl diphosphate <=> Heme O + Diphosphate (R07411, EC 2.5.1.141). Catalysed by heme o synthase: H3N35_26260.
  Heme O => Heme A. Heme O + H2O + 2 Acceptor <=> Heme A + 2 Reduced acceptor (R07412, EC 1.17.99.9). Catalysed by heme a synthase: H3N35_26265.
  Dihydro-heme d1 => Heme d1. Dihydro-heme d1 + Acceptor <=> Heme d1 + Reduced acceptor (R12698). Catalysed by dihydro-heme d1 dehydrogenase: H3N35_12550.
  Cob(I)alamin => Cobamide coenzyme. ATP + Cob(I)alamin <=> Triphosphate + Cobamide coenzyme (R01492, EC 2.5.1.17). Catalysed by cob(I)alamin adenosyltransferase: cobO.
  Cobinamide => Adenosyl cobinamide. ATP + Cobinamide <=> Triphosphate + Adenosyl cobinamide (R07268, EC 2.5.1.17). Catalysed by cob(I)alamin adenosyltransferase: cobO.

Modules complete in this genome
  Heme biosynthesis, plants and bacteria, glutamate => heme (M00121)
  Siroheme biosynthesis, glutamyl-tRNA => siroheme (M00846)
